Organism: Pisum sativum
Source: MapMan bin assignment (PLAZA 5.0)

Subgroup 1 (2):
Psat5g277360, Psat7g223480

Subgroup 2 (1):
Psat0s1402g0080

MapMan bin: Protein homeostasis > ubiquitin-proteasome system > ubiquitin-fold protein conjugation > SUMO conjugation (sumoylation) > SUMO E3 ligase activities
Identifier: 19.2.2.2.4
Parent bin: Protein homeostasis > ubiquitin-proteasome system > ubiquitin-fold protein conjugation > SUMO conjugation (sumoylation)
Child terms with annotated genes: Protein homeostasis > ubiquitin-proteasome system > ubiquitin-fold protein conjugation > SUMO conjugation (sumoylation) > SUMO E3 ligase activities > E3 ligase (SIZ1) (2); Protein homeostasis > ubiquitin-proteasome system > ubiquitin-fold protein conjugation > SUMO conjugation (sumoylation) > SUMO E3 ligase activities > E3 ligase (HPY2/NSE2) (1)
